CTP biosynthesis via salvage pathway in Tupaia belangeri chinensis

Class: Pyrimidine metabolism. Proteins placed by automatic annotation (unreviewed entries).

Sub-pathway: CTP from cytidine
Step 1 of 3: uridine/cytidine kinase (EC 2.7.1.48). Genes: TREES_T100016431 (L8YC62), TREES_T100015738 (L9LB94)
  uridine + ATP = UMP + ADP + H(+) [RHEA:16825]
  cytidine + ATP = CMP + ADP + H(+) [RHEA:24674]
